# Csa03g016020 targets

Organism: Camelina sativa
Source: PlantRegMap
Method: promoter motif matches that lie in conserved elements or pass the FunTFBS conservation filter

Targets with a functional binding site (FunTFBS) (69):
Csa00595s010 Csa00645s060 Csa01g002510 Csa01g010490 Csa01g030680 Csa02g002040 Csa02g061890 Csa02g075700 Csa03g013780 Csa03g013790 Csa03g027800 Csa03g031950 Csa03g046890 Csa04g008240 Csa04g008250 Csa04g042390 Csa05g002410 Csa05g008900 Csa05g035250 Csa05g092200 Csa06g002760 Csa06g002770 Csa06g030690 Csa06g039800 Csa07g007420
Csa07g033810 Csa08g018330 Csa08g061670 Csa09g004990 Csa09g005000 Csa09g005500 Csa09g005510 Csa10g007150 Csa10g014120 Csa10g018080 Csa10g044960 Csa10g049870 Csa11g004400 Csa11g019750 Csa11g030770 Csa12g011610 Csa12g024890 Csa12g029350 Csa12g046720 Csa13g006500 Csa13g028530 Csa13g050410 Csa14g011210 Csa14g031670 Csa14g049230
Csa15g011270 Csa15g014040 Csa15g044490 Csa16g004490 Csa16g005490 Csa16g007230 Csa16g015920 Csa16g028220 Csa16g028860 Csa17g053090 Csa18g010920 Csa19g014190 Csa19g024460 Csa19g033860 Csa19g033890 Csa20g003020 Csa20g032370 Csa20g048870 VEL3
